Spermidine biosynthesis in Planococcus maitriensis

Class: Amine and polyamine biosynthesis. Proteins placed by automatic annotation (unreviewed entries).

Sub-pathway: spermidine from putrescine
Step 1 of 1: spermidine synthase (EC 2.5.1.16). Genes: speE (DP119_02100, A0A365K9J8)
  S-adenosyl 3-(methylsulfanyl)propylamine + putrescine = S-methyl-5'-thioadenosine + spermidine + H(+) [RHEA:12721]
